Organism: Homo sapiens
Modification: phosphorylation
Evidence: text mining, prediction, high-throughput screens or automatic expansion of pathway diagrams; not curated as such by hand; the effect may be indirect

Proteins and sites reported downstream:
- ESR1: Ser118 [Sparser; PMID 29137354]
- STAT1: Ser727 [Sparser; PMID 19174562]

Upstream protein: IFNGR2
Protein name: Interferon gamma receptor 2